N(7)-methylguanine-tRNA biosynthesis in Lentzea albidocapillata

Class: tRNA modification. Proteins placed by automatic annotation (unreviewed entries).

Member: tRNA (guanine(46)-N(7))-methyltransferase (EC 2.1.1.33). Genes: trmB (SAMN05660733_04077, A0A1W2EI59)
  guanosine(46) in tRNA + S-adenosyl-L-methionine = N(7)-methylguanosine(46) in tRNA + S-adenosyl-L-homocysteine [RHEA:42708]
